MapMan bin: Nutrient uptake > metal homeostasis > iron > chelation-based strategy uptake > phytosiderophore biosynthesis > nicotianamine amino transferase
Species: Phyllostachys edulis
Database: MapMan bin assignment (PLAZA 5.0)
Identifier: 25.4.2.2.1.2
Parent bin: Nutrient uptake > metal homeostasis > iron > chelation-based strategy uptake > phytosiderophore biosynthesis

Genes assigned to this bin (3):
- PH02Gene23472
- PH02Gene37152
- PH02Gene37749
